Quinol oxidases (mitochondrial) in Zea mays

Organism: Zea mays. PlantSEED functional roles with their genes and reactions; genes were assigned by protein similarity to curated Arabidopsis enzymes.

Alternative oxidase, ubiquinol oxidase (EC 1.10.3.11)
  genes: LOC542074 (GRMZM2G125669_P01), AC233960.1_FGP002, LOC542676 (GRMZM2G074743_P02), LOC100281353 (GRMZM2G074761_P01)
  O2 [inside] + 4 H+ [inside] + 2 Ubiquinol-8 [inside] => 2 H2O [inside] + 4 H+ [outside] + 2 Ubiquinone-8 [inside]

Class: Energy